Path2Models BMID000000141105: Alanine, aspartate and glutamate metabolism
Organism: Trichophyton verrucosum (strain HKI 0517)
29 reactions and 25 genes.
The model assigns no subsystems; reactions are grouped by the KEGG pathway of their KEGG reaction, so a group may be only a fragment of its pathway. Arrows are two-way because the pipeline did not curate directions.

reaction | equation | compartment | EC | gene rule | PMID
5-phosphoribosylamine:diphosphate phospho-alpha-D-ribosyltransferase (glutamate-amidating) | H2O + L-glutamine zwitterion + 5-phosphoribosyl diphosphate <=> diphosphate(3-) + 5-phosphonato-D-ribosylaminium(1-) + L-glutamate | intracellular | 2.4.2.14 | TRV_06966 | -
hydrogen-carbonate:L-glutamine amido-ligase (ADP-forming, carbamate-phosphorylating) | H2O + 2 ATP + L-glutamine zwitterion + bicarbonate <=> 2 H(+) + carbamoyl phosphate(2-) + 2 ADP + L-glutamate + phosphate | intracellular | 6.3.5.5 | TRV_03411 or TRV_04842 or TRV_07078 | -
carbamoyl-phosphate:L-aspartate carbamoyltransferase | H(+) + N-carbamoyl-L-aspartate(2-) + phosphate <=> carbamoyl phosphate(2-) + L-aspartate(1-) | intracellular | 2.1.3.2 | TRV_03411 | -
IMP:L-aspartate ligase (GDP-forming) | H(+) + IMP(2-) + L-aspartate(1-) + GTP <=> 2 H(+) + GDP(2-) + N(6)-(1,2-dicarboxylatoethyl)-AMP(4-) + phosphate | intracellular | 6.3.4.4 | TRV_00968 | -
N6-(1,2-dicarboxyethyl)AMP AMP-lyase (fumarate-forming) | AMP + fumarate(2-) <=> N(6)-(1,2-dicarboxylatoethyl)-AMP(4-) | intracellular | 4.3.2.2 | TRV_08078 | -
L-aspartate:L-glutamine amido-ligase (AMP-forming) | H2O + ATP + L-glutamine zwitterion + L-aspartate(1-) <=> H(+) + diphosphate(3-) + AMP + L-asparagine zwitterion + L-glutamate | intracellular | 6.3.5.4 | TRV_05435 or TRV_02345 | -
L-Asparagine amidohydrolase | NH4(+) + L-aspartate(1-) <=> L-asparagine zwitterion + H2O | intracellular | 3.5.1.1, 3.5.1.38, 3.5.5.4 | TRV_02345 or TRV_05435 | -
L-aspartate:ammonia ligase (AMP-forming) | H(+) + diphosphate(3-) + AMP + L-asparagine zwitterion <=> NH4(+) + ATP + L-aspartate(1-) | intracellular | 6.3.1.1, 6.3.5.4 | TRV_02345 or TRV_05435 | -
L-Aspartate:2-oxoglutarate aminotransferase | oxaloacetate + L-glutamate <=> 2-oxoglutarate + L-aspartate(1-) | intracellular | 2.6.1.1 | TRV_05008 or TRV_07830 or TRV_03717 | -
L-Alanine:2-oxoglutarate aminotransferase | pyruvate + L-glutamate <=> 2-oxoglutarate + L-alanine zwitterion | intracellular | 2.6.1.2 | TRV_03717 or TRV_05008 or TRV_07830 | -
L-Glutamate:NADP+ oxidoreductase (transaminating) | H(+) + 2-oxoglutarate + L-glutamine zwitterion + NADPH <=> NADP(+) + 2 L-glutamate | intracellular | 1.4.1.13 | TRV_01094 or TRV_06699 or TRV_08095 | -
L-glutamate:NAD+ oxidoreductase (transaminating) | H(+) + NADH(2-) + 2-oxoglutarate + L-glutamine zwitterion <=> NAD(+) + 2 L-glutamate | intracellular | 1.4.1.14 | TRV_01094 or TRV_06699 or TRV_08095 | -
L-glutamate:NAD+ oxidoreductase (deaminating) | H2O + NAD(+) + L-glutamate <=> H(+) + NADH(2-) + NH4(+) + 2-oxoglutarate | intracellular | 1.4.1.2, 1.4.1.3, 1.4.1.4 | TRV_06699 or TRV_08095 or TRV_01094 | -
L-Glutamate:NADP+ oxidoreductase (deaminating) | H2O + NADP(+) + L-glutamate <=> H(+) + NH4(+) + 2-oxoglutarate + NADPH | intracellular | 1.4.1.13, 1.4.1.2, 1.4.1.3, 1.4.1.4 | TRV_08095 or TRV_01094 or TRV_06699 | -
4-aminobutanoate:2-oxoglutarate aminotransferase | 4-oxobutanoate + L-glutamate <=> 4-aminobutanoate + 2-oxoglutarate | intracellular | 2.6.1.19 | TRV_04898 | -
L-glutamate 1-carboxy-lyase (4-aminobutanoate-forming) | H(+) + L-glutamate <=> CO(2) + 4-aminobutanoate | intracellular | 4.1.1.15, 4.1.1.19 | TRV_03860 or TRV_05598 | -
4-aminobutyrate transaminase (pyruvate dependent) | 4-oxobutanoate + L-alanine zwitterion <=> 4-aminobutanoate + pyruvate | intracellular | 2.6.1.-, 2.6.1.96 | TRV_04898 | -
L-Alanine:glyoxylate aminotransferase | pyruvate + glycine <=> L-alanine zwitterion + glyoxylate | intracellular | 2.6.1.44 | TRV_03717 | -
L-Alanine:NAD+ oxidoreductase (deaminating) | H2O + L-alanine zwitterion + NAD(+) <=> H(+) + NADH(2-) + NH4(+) + pyruvate | intracellular | 1.4.1.1 | TRV_03717 | -
Succinate-semialdehyde:NAD+ oxidoreductase | 2 H(+) + NADH(2-) + succinate(2-) <=> 4-oxobutanoate + H2O + NAD(+) | intracellular | 1.2.1.16, 1.2.1.24 | TRV_05217 | -
(S)-1-pyrroline-5-carboxylate:NAD+ oxidoreductase | 2 H2O + (S)-1-pyrroline-5-carboxylate + NAD(+) <=> H(+) + NADH(2-) + L-glutamate | intracellular | 1.5.1.-, 1.5.1.12 | TRV_03380 or TRV_05545 | -
L-Glutamate:ammonia ligase (ADP-forming) | H(+) + L-glutamine zwitterion + ADP + phosphate <=> NH4(+) + ATP + L-glutamate | intracellular | 6.3.1.2 | TRV_02927 | -
(S)-1-pyrroline-5-carboxylate:NADP+ oxidoreductase | 2 H2O + (S)-1-pyrroline-5-carboxylate + NADP(+) <=> H(+) + NADPH + L-glutamate | intracellular | 1.5.1.12 | TRV_03380 or TRV_05545 | -
L-Glutamine amidohydrolase | H2O + L-glutamine zwitterion <=> NH4(+) + L-glutamate | intracellular | 1.4.1.13, 1.4.7.1, 3.5.1.2, 3.5.1.38, 4.3.3.6, 6.3.5.4, 6.3.5.5 | TRV_02927 | -
L-glutamine:D-fructose-6-phosphate isomerase (deaminating) | L-glutamine zwitterion + beta-D-fructofuranose 6-phosphate(2-) <=> 2-ammonio-2-deoxy-D-glucopyranose 6-phosphate(1-) + L-glutamate | intracellular | 2.6.1.16 | TRV_07865 | -
Succinate-semialdehyde:NADP+ oxidoreductase | 2 H(+) + succinate(2-) + NADPH <=> 4-oxobutanoate + H2O + NADP(+) | intracellular | 1.2.1.16, 1.2.1.79 | TRV_05217 | -
L-alanine:oxaloacetate aminotransferase | pyruvate + L-aspartate(1-) <=> L-alanine zwitterion + oxaloacetate | intracellular | 2.6.1.12 | TRV_03717 | -
L-Citrulline:L-aspartate ligase (AMP-forming) | H(+) + diphosphate(3-) + AMP + (N(omega)-L-arginino)succinate(1-) <=> L-citrulline zwitterion + ATP + L-aspartate(1-) | intracellular | 6.3.4.5 | TRV_00473 or TRV_00478 | -
2-(Nomega-L-arginino)succinate arginine-lyase (fumarate-forming) | L-argininium(1+) + fumarate(2-) <=> (N(omega)-L-arginino)succinate(1-) | intracellular | 4.3.2.1 | TRV_01240 | -